Pyrimidine biosynthesis in Curtobacterium flaccumfaciens pv. flaccumfaciens BRIP 70614

Genome GCF_017909455.1 (Actinomycetota); 9 of 10 orthologous groups present.

- PyrB, Asparta (COG0540; Hte carbamoyltransferase, catalytic subunit): JG550_RS10075 (WP_027465742.1, 324 aa)
- AllB, Dihydroorotase (COG0044; EC 3.5.2.3): JG550_RS10070 (WP_209131976.1, 452 aa), JG550_RS13080 (WP_209131115.1, 458 aa)
- PyrD, Dihydroorotate dehydrogenase (COG0167; EC 1.3.5.2): JG550_RS07455 (WP_111023128.1, 358 aa)
- PyrE, Orotate phosphoribosyltransferase (COG0461; EC 2.4.2.10): JG550_RS02655 (WP_071404348.1, 183 aa)
- PyrF, Orotidine-5'-phosphate decarboxylase (COG0284; EC 4.1.1.23): JG550_RS10050 (WP_111046412.1, 294 aa)
- Adk, Adenylate kinase (COG0563; EC 2.7.4.3): JG550_RS16495 (WP_110863215.1, 196 aa)
- PyrH, Uridylate kinase (COG0528; EC 2.7.4.22): JG550_RS10905 (WP_071406376.1, 239 aa)
- Ndk, Nucleoside diphosphate kinase (COG0105; EC 2.7.4.6): JG550_RS05400 (WP_017885984.1, 139 aa)
- PyrG, CTP synthase (UTP-ammonia lyase) (COG0504; EC 6.3.4.2): JG550_RS15125 (WP_209131749.1, 554 aa)
Not found in this genome: PyrC (COG0418)
